Organism: Oryza brachyantha
Source: MapMan bin assignment (PLAZA 5.0)

Regulatory protein (1):
LOC102702737

MapMan bin: Lipid metabolism > phytosterol biosynthesis > phytosterol homeostasis
Identifier: 5.5.5
Parent bin: Lipid metabolism > phytosterol biosynthesis
Child terms with annotated genes: Lipid metabolism > phytosterol biosynthesis > phytosterol homeostasis > regulatory protein (HISE1) (1)
